MapMan bin: Protein biosynthesis > ribosome biogenesis > small ribosomal subunit (SSU) > SSU proteome > associated component RACK1
Species: Gossypium hirsutum
Database: MapMan bin assignment (PLAZA 5.0)
Identifier: 17.1.3.1.33
Parent bin: Protein biosynthesis > ribosome biogenesis > small ribosomal subunit (SSU) > SSU proteome

Genes assigned to this bin (6):
Gohir.A12G268200, Gohir.A07G061500, Gohir.D09G171000, Gohir.D07G066200, Gohir.D12G268600, Gohir.A09G174000
